Organism: Lactuca sativa
Source: MapMan bin assignment (PLAZA 5.0)

T3-class gamma-glutamyl transpeptidase (2):
Lsat_1_v5_gn_5_146340, Lsat_1_v5_gn_7_38980

MapMan bin: Protein homeostasis > proteolysis > threonine-type peptidase activities
Identifier: 19.4.4
Parent bin: Protein homeostasis > proteolysis
Child terms with annotated genes: Protein homeostasis > proteolysis > threonine-type peptidase activities > T3-class gamma-glutamyl transpeptidase (GGT) (2)
